Organism: Marinobacter algicola DG893. Proteins placed by automatic annotation (unreviewed entries).

Member: preQ1 synthase (EC 1.7.1.13). Genes: queF (MDG893_08285, A6EWJ4)
  7-aminomethyl-7-carbaguanine + 2 NADP(+) = 7-cyano-7-carbaguanine + 2 NADPH + 3 H(+) [RHEA:13409]
Member: tRNA-guanosine(34) preQ1 transglycosylase (EC 2.4.2.29). Genes: tgt (MDG893_08200, A6EWH7)
  7-aminomethyl-7-carbaguanine + guanosine(34) in tRNA = 7-aminomethyl-7-carbaguanosine(34) in tRNA + guanine [RHEA:24104]
Member: S-adenosylmethionine:tRNA ribosyltransferase-isomerase (EC 2.4.99.17). Genes: queA (MDG893_08205, A6EWH8)
  7-aminomethyl-7-carbaguanosine(34) in tRNA + S-adenosyl-L-methionine = epoxyqueuosine(34) in tRNA + adenine + L-methionine + 2 H(+) [RHEA:32155]
Member: epoxyqueuosine reductase (EC 1.17.99.6). Genes: queG (MDG893_01785, A6F3K1)
  epoxyqueuosine(34) in tRNA + AH2 = queuosine(34) in tRNA + A + H2O [RHEA:32159]

Pathway: tRNA-queuosine biosynthesis (trna modification) in Marinobacter algicola DG893.
